L-lysine biosynthesis via DAP pathway in Martelella mediterranea

Class: Amino-acid biosynthesis. Proteins placed by automatic annotation (unreviewed entries).

Sub-pathway: (S)-tetrahydrodipicolinate from L-aspartate
Step 1 of 4: aspartate kinase (EC 2.7.2.4). Genes: EDC90_101082 (A0A4R3NUL6)
  L-aspartate + ATP = 4-phospho-L-aspartate + ADP [RHEA:23776]
Step 2 of 4: aspartate-semialdehyde dehydrogenase (EC 1.2.1.11). Genes: asd (EDC90_100754, A0A4R3NUE0)
  L-aspartate 4-semialdehyde + phosphate + NADP(+) = 4-phospho-L-aspartate + NADPH + H(+) [RHEA:24284]
Step 3 of 4: 4-hydroxy-tetrahydrodipicolinate synthase (EC 4.3.3.7). Genes: dapA (EDC90_104224, A0A4R3NHE3), dapA (EDC90_10052, A0A4R3P098), dapA (EDC90_10229, A0A4V2V3Z2)
  L-aspartate 4-semialdehyde + pyruvate = (2S,4S)-4-hydroxy-2,3,4,5-tetrahydrodipicolinate + H2O + H(+) [RHEA:34171]
Step 4 of 4: 4-hydroxy-tetrahydrodipicolinate reductase (EC 1.17.1.8). Genes: dapB (EDC90_101064, A0A4R3NV17)
  (S)-2,3,4,5-tetrahydrodipicolinate + NAD(+) + H2O = (2S,4S)-4-hydroxy-2,3,4,5-tetrahydrodipicolinate + NADH + H(+) [RHEA:35323]
  (S)-2,3,4,5-tetrahydrodipicolinate + NADP(+) + H2O = (2S,4S)-4-hydroxy-2,3,4,5-tetrahydrodipicolinate + NADPH + H(+) [RHEA:35331]

Sub-pathway: LL-2,6-diaminopimelate from (S)-tetrahydrodipicolinate (succinylase route)
Step 1 of 3: 2,3,4,5-tetrahydropyridine-2,6-dicarboxylate N-succinyltransferase (EC 2.3.1.117). Genes: dapD (EDC90_100371, A0A4R3NY72)
  (S)-2,3,4,5-tetrahydrodipicolinate + succinyl-CoA + H2O = (S)-2-succinylamino-6-oxoheptanedioate + CoA [RHEA:17325]
Step 3 of 3: succinyl-diaminopimelate desuccinylase (EC 3.5.1.18). Genes: dapE (EDC90_100370, A0A4R3P4A1)
  N-succinyl-(2S,6S)-2,6-diaminopimelate + H2O = (2S,6S)-2,6-diaminopimelate + succinate [RHEA:22608]

Sub-pathway: DL-2,6-diaminopimelate from LL-2,6-diaminopimelate
Step 1 of 1: diaminopimelate epimerase (EC 5.1.1.7). Genes: dapF (EDC90_1003119, A0A4R3NVH2)
  (2S,6S)-2,6-diaminopimelate = meso-2,6-diaminopimelate [RHEA:15393]

Sub-pathway: L-lysine from DL-2,6-diaminopimelate
Step 1 of 1: diaminopimelate decarboxylase (EC 4.1.1.20). Genes: lysA (EDC90_101450, A0A4R3NTL8)
  meso-2,6-diaminopimelate + H(+) = L-lysine + CO2 [RHEA:15101]
